Mitotic Prophase

Organism: Rattus norvegicus
Source: Reactome R-RNO-68875

Inferred computationally, by protein orthology, from the curated human pathway; names of forms and residue numbers follow that pathway's proteins.

Parent pathway: M Phase
Child pathways:
- Nuclear Envelope Breakdown
- Condensation of Prophase Chromosomes
- Golgi Cisternae Pericentriolar Stack Reorganization
- MASTL Facilitates Mitotic Progression

Steps:

Reaction 1: CCNB1:p-T160-CDK1 phosphorylates NUMA1
2 ATP + NUMA1 homodimer → p-T2055-NUMA1 homodimer + 2 ADP
Compartment: nucleoplasm
Catalysed by: CCNB1:p-T161-CDK1, cyclin-dependent protein serine/threonine kinase activity (EC 2.7.11.22)
Where:
  NUMA1 homodimer = complex of 2 NUMA1
  p-T2055-NUMA1 homodimer = complex of 2 phospho-Numa1
  phospho-Numa1: with O-phospho-L-threonine at 2055
  CCNB1:p-T161-CDK1 = complex of p-T161-CDK1 (Cdk1), CCNB1
  p-T161-CDK1 (Cdk1): with O-phospho-L-threonine at 161
PMID: 8838651, 7769006, 23921553, 7593190, 9202389
Follows, from another pathway: Dephosphorylation of nuclear Cyclin B1:phospho-Cdc2 (Thr 14, Tyr15) complexes by Cdc25 phosphatases (in Cyclin A/B1/B2 associated events during G2/M transition)
Leads on, in another pathway, to: Translocation of NuMA to the centrosomes (in Recruitment of NuMA to mitotic centrosomes)

Members (sub-pathways included) (89): A0A0G2JW03, A0A8I5ZYY0, A0A8I6A7P3, A0A8I6AFW8, A0A8I6AGQ8, Aaas, Arpp19, Banf1, Blzf1, Ccnb1, Ccnb2, Ccnb2-ps2, Cdk1, Cnep1r1, Ctdnep1, D3ZXP3, Emd, Golga2, Gorasp1, Gorasp2, H2ab2, H2ac1, H2ac10, H2ac18, H2ac4, H2aj, H2az2, H2bc1, H2bc4, H2bcl1, H4c2, Hist1h2ai, Hist1h2bq, Hist3h2ba, Kmt5a, Lmna, Lmnb1, Lpin2, Lpin3, M0RBQ5, Mapk1, Mapk3, Mastl, Mcph1, Ncapd3, Ncapg2, Ncaph2, Ndc1, Nek9, Numa1, Nup107, Nup133, Nup153, Nup155, Nup160, Nup188, Nup205, Nup210, Nup214, Nup35, Nup37, Nup42, Nup43, Nup50, Nup54, Nup58, Nup62, Nup85, Nup88, Nup93, Nup98, Phf8, Plk1, Pom121, Prkca, Prkcb, Rab1a, Rab1b, Rab2a, Rae1, Ranbp2, Rb1, Sec13, Set, Smc2, Smc4, Tpr, Vrk1, Vrk2